Pentose phosphate pathway in Haloferax elongans ATCC BAA-1513

Class: Carbohydrate degradation. Proteins placed by automatic annotation (unreviewed entries).

Sub-pathway: D-ribose 5-phosphate from D-ribulose 5-phosphate (non-oxidative stage)
Step 1 of 1: ribose-5-phosphate isomerase (EC 5.3.1.6). Genes: rpiA (C453_03194, M0HU92)
  aldehydo-D-ribose 5-phosphate = D-ribulose 5-phosphate [RHEA:14657]

Sub-pathway: D-ribulose 5-phosphate from D-glucose 6-phosphate (oxidative stage)
Step 1 of 3: glucose-6-phosphate dehydrogenase [NAD(P)(+)] (EC 1.1.1.363). Genes: C453_04739 (M0HVC5)
  D-glucose 6-phosphate + NAD(+) = 6-phospho-D-glucono-1,5-lactone + NADH + H(+) [RHEA:38215]

Not placed at a step:
Member: phosphogluconate dehydrogenase (NAD(+)-dependent, decarboxylating) (EC 1.1.1.343). Genes: C453_18500 (M0H905)
  6-phospho-D-gluconate + NAD(+) = D-ribulose 5-phosphate + CO2 + NADH [RHEA:33023]
